Organism: Lupinus albus
Source: MapMan bin assignment (PLAZA 5.0)

Component (1):
Lalb_Chr14g0363221

Component (3):
Lalb_Chr01g0013631, Lalb_Chr04g0249871, Lalb_Chr04g0263521

MapMan bin: External stimuli response > pathogen > pattern-triggered immunity (PTI) network > fungal elicitor response > CERK1-LYK5 chitin receptor complex
Identifier: 26.9.1.2.1
Parent bin: External stimuli response > pathogen > pattern-triggered immunity (PTI) network > fungal elicitor response
Child terms with annotated genes: External stimuli response > pathogen > pattern-triggered immunity (PTI) network > fungal elicitor response > CERK1-LYK5 chitin receptor complex > component LYK5 (1); External stimuli response > pathogen > pattern-triggered immunity (PTI) network > fungal elicitor response > CERK1-LYK5 chitin receptor complex > component CERK1 (3)
